Telomere C-strand synthesis initiation

Organism: Canis familiaris
Source: Reactome R-CFA-174430; GO: telomere maintenance via semi-conservative replication (GO:0032201)

Inferred computationally, by protein orthology, from the curated human pathway; names of forms and residue numbers follow that pathway's proteins.

Evidence (PubMed): 11327863, 6693436, 11395402

Parent pathway: Telomere C-strand (Lagging Strand) Synthesis

Steps in order:

(1) CST complex formation
Equation: TEN1 + CTC1 + STN1 => CST complex
Takes place in: nucleoplasm
Where:
  CST complex = complex of TEN1, CTC1, STN1
Evidence (PubMed): 19854130
Followed by: step 3, step 2

(2) DNA polymerase:primase binds G-strand of the telomere
Equation: CST complex + DNA polymerase alpha:primase + Telomeric G-strand chromosome end with two additional single strand repeats => POLA:primase:G-strand extended telomere end
Takes place in: nucleoplasm
Where:
  DNA polymerase alpha:primase = complex of POLA2, POLA1, PRIM1:PRIM2
  PRIM1:PRIM2 = complex of PRIM1, PRIM2
  Telomeric G-strand chromosome end with two additional single strand repeats = complex of Shelterin complex, polynucleotide
  Shelterin complex = complex of 2 TERF2IP, TERF1 homodimer, POT1, TINF2, ACD, TERF2 homodimer
  TERF1 homodimer = complex of 2 TERF1
  TERF2 homodimer = complex of 2 TERF2
  POLA:primase:G-strand extended telomere end = complex of CST complex, Shelterin complex, DNA polymerase alpha:primase, polynucleotide
Evidence (PubMed): 30026550, 29774655
Followed by: step 3

(3) The primase component of DNA polymerase:primase synthesizes a 6-10 nucleotide RNA primer on the G strand of the telomere
Equation: POLA:primase:G-strand extended telomere end + NTP(4-) => RNA primer:G-strand extended telomere end:POLA:primase
Takes place in: nucleoplasm
Catalyst: POLA:primase:G-strand extended telomere end, DNA-directed RNA polymerase activity (active unit: PRIM1:PRIM2) (EC 2.7.7.6)
Activated by: CST complex
Where:
  NTP(4-) = nucleoside 5'-triphoshate(4-)
  RNA primer:G-strand extended telomere end:POLA:primase = complex of CST complex, RNA primer, Shelterin complex, DNA polymerase alpha:primase, polynucleotide
Evidence (PubMed): 30026550, 6693436, 16314528
Followed by: step 4

(4) The polymerase component of DNA polymerase alpha:primase synthesizes a 20-nucleotide primer on the G strand of the telomere
Equation: RNA primer:G-strand extended telomere end:POLA:primase + dGTP + TTP + dCTP + dATP => RNA primer:DNA primer:G-strand extended telomere:POLA:primase
Takes place in: nucleoplasm
Catalyst: RNA primer:G-strand extended telomere end:POLA:primase, DNA-directed DNA polymerase activity (active unit: DNA polymerase alpha:primase) (EC 2.7.7.7)
Where:
  TTP = dTTP(4-)
  RNA primer:DNA primer:G-strand extended telomere:POLA:primase = complex of RNA primer:G-strand extended telomere end:POLA:primase, DNA primer
Evidence (PubMed): 30026550, 22871736, 28334750, 20639858, 16314528
Leads on, in another pathway, to: RFC binding displaces Pol Alpha on the C-strand of the telomere (in Polymerase switching on the C-strand of the telomere)

Participating genes (13): ACD, CTC1, POLA1, POLA2, POT1, PRIM1, PRIM2, STN1, TEN1, TERF1, TERF2, TERF2IP, TINF2